A KEGG organism pathway
Organism: Candidozyma auris (Eukaryotes > Fungi > Ascomycetes > Pichiomycetes)
Projected from a reference pathway through KEGG orthologs, so not all of it need apply to this organism.

Reaction sequence 1:
1) L-Glutamate => N-Acetyl-L-glutamate. Acetyl-CoA + L-Glutamate <=> CoA + N-Acetyl-L-glutamate (R00259, EC 2.3.1.1). Catalysed by amino-acid N-acetyltransferase: CJI96_0002407; glutamate N-acetyltransferase / amino-acid N-acetyltransferase: CJI96_0004469.
2) N-Acetyl-L-glutamate => N-Acetyl-L-glutamate 5-phosphate. ATP + N-Acetyl-L-glutamate <=> ADP + N-Acetyl-L-glutamate 5-phosphate (R02649, EC 2.7.2.8). Catalysed by N-acetyl-gamma-glutamyl-phosphate reductase / acetylglutamate kinase: CJI96_0004804, CJI96_0004864.
3) N-Acetyl-L-glutamate 5-phosphate => N-Acetyl-L-glutamate 5-semialdehyde. N-Acetyl-L-glutamate 5-semialdehyde + Orthophosphate + NADP+ <=> N-Acetyl-L-glutamate 5-phosphate + NADPH + H+ (R03443, EC 1.2.1.38). Catalysed by N-acetyl-gamma-glutamyl-phosphate reductase / acetylglutamate kinase: CJI96_0004804, CJI96_0004864.
4) N-Acetyl-L-glutamate 5-semialdehyde => N-Acetylornithine. N-Acetylornithine + 2-Oxoglutarate <=> N-Acetyl-L-glutamate 5-semialdehyde + L-Glutamate (R02283, EC 2.6.1.11). Catalysed by acetylornithine aminotransferase: CJI96_0003999.
5) N-Acetylornithine => L-Ornithine. N-Acetylornithine + H2O <=> Acetate + L-Ornithine (R00669, EC 3.5.1.16). Catalysed by acetylornithine deacetylase: CJI96_0000214. Alternatively: N-Acetylornithine + L-Glutamate <=> L-Ornithine + N-Acetyl-L-glutamate (R02282, EC 2.3.1.35). Catalysed by glutamate N-acetyltransferase / amino-acid N-acetyltransferase: CJI96_0004469.

Reaction sequence 2:
1) Carbamoyl phosphate + L-Ornithine => L-Citrulline. Carbamoyl phosphate + L-Ornithine <=> Orthophosphate + L-Citrulline (R01398, EC 2.1.3.3). Catalysed by ornithine carbamoyltransferase: CJI96_0004356.
2) L-Citrulline + L-Aspartate => N-(L-Arginino)succinate. ATP + L-Citrulline + L-Aspartate <=> AMP + Diphosphate + N-(L-Arginino)succinate (R01954, EC 6.3.4.5). Catalysed by argininosuccinate synthase: CJI96_0003412.
3) N-(L-Arginino)succinate => L-Arginine + Fumarate. N-(L-Arginino)succinate <=> Fumarate + L-Arginine (R01086, EC 4.3.2.1). Catalysed by argininosuccinate lyase: CJI96_0002790.

Reaction sequence 3 (genes listed for only part of it):
1) Ammonia => L-Glutamine. ATP + L-Glutamate + Ammonia <=> ADP + Orthophosphate + L-Glutamine (R00253, EC 6.3.1.2). Catalysed by glutamine synthetase: CJI96_0004589.
2) L-Glutamine => Carbamoyl phosphate. 2 ATP + L-Glutamine + HCO3- + H2O <=> 2 ADP + Orthophosphate + L-Glutamate + Carbamoyl phosphate (R00575, EC 6.3.5.5). Catalysed by carbamoyl-phosphate synthase large subunit: CJI96_0005023; carbamoyl-phosphate synthase small subunit: CJI96_0004017; carbamoyl-phosphate synthase / aspartate carbamoyltransferase: CJI96_0002752.
3) Carbamoyl phosphate => L-Citrulline. Reaction R01398 (CJI96_0004356), as in step 1 of reaction sequence 2.
4) L-Citrulline => N-(L-Arginino)succinate. Reaction R01954 (CJI96_0003412), as in step 2 of reaction sequence 2.
5) N-(L-Arginino)succinate => L-Arginine. Reaction R01086 (CJI96_0002790), as in step 3 of reaction sequence 2.
6) L-Arginine => CO2 + Ammonia. Reaction R13308. No gene is listed for this step.

Further reactions:
* N-Acetyl-L-citrulline => L-Citrulline. N-Acetyl-L-citrulline + H2O <=> Acetate + L-Citrulline (R09107, EC 3.5.1.16). Catalysed by acetylornithine deacetylase: CJI96_0000214.
* L-Arginine => L-Ornithine + Urea. L-Arginine + H2O <=> L-Ornithine + Urea (R00551, EC 3.5.3.1). Catalysed by arginase: CJI96_0005314.
* L-Glutamate <=> Ammonia. L-Glutamate + NAD+ + H2O <=> 2-Oxoglutarate + Ammonia + NADH + H+ (R00243, EC 1.4.1.2). Catalysed by glutamate dehydrogenase: CJI96_0005220.
* L-Glutamate <=> Ammonia. L-Glutamate + NADP+ + H2O <=> 2-Oxoglutarate + Ammonia + NADPH + H+ (R00248, EC 1.4.1.4). Catalysed by glutamate dehydrogenase (NADP+): CJI96_0003359.
* L-Glutamine => Ammonia. L-Glutamine + H2O <=> L-Glutamate + Ammonia (R00256, EC 6.3.5.5). Catalysed by carbamoyl-phosphate synthase large subunit: CJI96_0005023; carbamoyl-phosphate synthase small subunit: CJI96_0004017; carbamoyl-phosphate synthase / aspartate carbamoyltransferase: CJI96_0002752.
* Urea <=> Urea-1-carboxylate. ATP + Urea + HCO3- <=> ADP + Orthophosphate + Urea-1-carboxylate (R00774, EC 6.3.4.6). Catalysed by urea carboxylase / allophanate hydrolase: CJI96_0005011.
* Urea-1-carboxylate => CO2. Urea-1-carboxylate + H2O <=> 2 CO2 + 2 Ammonia (R00005, EC 3.5.1.54). Catalysed by urea carboxylase / allophanate hydrolase: CJI96_0005011.
* 2-Oxoglutarate => L-Glutamate. L-Alanine + 2-Oxoglutarate <=> Pyruvate + L-Glutamate (R00258, EC 2.6.1.2). Catalysed by alanine transaminase: CJI96_0000177.
* 2-Oxoglutarate => L-Glutamate. L-Aspartate + 2-Oxoglutarate <=> Oxaloacetate + L-Glutamate (R00355, EC 2.6.1.1). Catalysed by aspartate aminotransferase, cytoplasmic: CJI96_0003333, CJI96_0003630; aspartate aminotransferase, mitochondrial: CJI96_0005032.

Compounds on the reference map, across all species:
CO2; Ammonia; L-Glutamate; 2-Oxoglutarate; L-Aspartate; L-Arginine; L-Glutamine; L-Ornithine; Urea; Fumarate; Carbamoyl phosphate; L-Citrulline; N-Acetylornithine; N-Acetyl-L-glutamate; Urea-1-carboxylate; N-Acetyl-L-glutamate 5-semialdehyde; N-(L-Arginino)succinate; N-Acetyl-L-glutamate 5-phosphate; N-Acetyl-L-citrulline; LysW-L-glutamate; LysW-L-glutamyl 5-phosphate; LysW-L-glutamate 5-semialdehyde; LysW-L-ornithine

The pathway described above: Arginine biosynthesis - Candidozyma auris
KEGG pathway caur00220
Class: Metabolism > Amino acid metabolism

Modules complete in this genome:
* Ornithine biosynthesis, glutamate => ornithine (M00028)
* Arginine biosynthesis, ornithine => arginine (M00844)

Related pathways:
* Citrate cycle (TCA cycle); Pyrimidine metabolism; Alanine, aspartate and glutamate metabolism; Arginine and proline metabolism; D-Amino acid metabolism; Nitrogen metabolism
